Phospholipid metabolism in Nonomuraea diastatica

Class: Lipid metabolism. Proteins placed by automatic annotation (unreviewed entries).

Member: phosphate acyltransferase (EC 2.3.1.274). Genes: plsX (E1294_24020, A0A4R4WLY6)
  a fatty acyl-[ACP] + phosphate = an acyl phosphate + holo-[ACP] [RHEA:42292]
Other members. Genes: pgsA (E1294_17125, A0A4R4WSQ5), E1294_10235 (A0A4R4WZ00)
